Lelliottia_amnigena_S13_bc13_testmultiplegenomes (TheMEMOLab/SalmonMicrobialGenomeAtlas_SMGA): Tryptophan metabolism
Organism: Lelliottia amnigena
9 reactions and 11 genes.

reaction | equation | compartment | EC | gene rule | PMID
Acetyl Coenzyme A C-Acetyltransferase | 2 Acetyl-CoA <=> Acetoacetyl-CoA + CoA | cytosol | 2.3.1.9 | Lelliottia_amnigena_S13_bc13__testmultiplegenomes.RAST.CDS.4883 or (Lelliottia_amnigena_S13_bc13__testmultiplegenomes.RAST.CDS.197 or Lelliottia_amnigena_S13_bc13__testmultiplegenomes.RAST.CDS.198 or Lelliottia_amnigena_S13_bc13__testmultiplegenomes.RAST.CDS.4111) | -
anthranilate synthase | chorismate + L-glutamine => anthranilate + L-glutamate + H+ + Pyruvate | cytosol | 4.1.3.27 | (Lelliottia_amnigena_S13_bc13__testmultiplegenomes.RAST.CDS.1069 or Lelliottia_amnigena_S13_bc13__testmultiplegenomes.RAST.CDS.1068) and (Lelliottia_amnigena_S13_bc13__testmultiplegenomes.RAST.CDS.1070 or Lelliottia_amnigena_S13_bc13__testmultiplegenomes.RAST.CDS.1071) | -
anthranilate phosphoribosyltransferase | anthranilate + 5-Phospho-alpha-D-ribose 1-diphosphate => Diphosphate + N-(5-Phospho-D-ribosyl)anthranilate | cytosol | 2.4.2.18 | Lelliottia_amnigena_S13_bc13__testmultiplegenomes.RAST.CDS.1068 or Lelliottia_amnigena_S13_bc13__testmultiplegenomes.RAST.CDS.1069 | -
phosphoribosylanthranilate isomerase | N-(5-Phospho-D-ribosyl)anthranilate <=> 1-(2-Carboxyphenylamino)-1-deoxy-D-ribulose 5-phosphate | cytosol | 5.3.1.24 | Lelliottia_amnigena_S13_bc13__testmultiplegenomes.RAST.CDS.1067 | -
indole-3-glycerol-phosphate synthase | 1-(2-Carboxyphenylamino)-1-deoxy-D-ribulose 5-phosphate + H+ => C-(3-Indolyl)-glycerol 3-phosphate + CO2 + H2O | cytosol | 4.1.1.48 | Lelliottia_amnigena_S13_bc13__testmultiplegenomes.RAST.CDS.1067 | -
tryptophan synthase (indoleglycerol phosphate) | C-(3-Indolyl)-glycerol 3-phosphate + L-serine => Glyceraldehyde 3-phosphate + H2O + L-tryptophan | cytosol | 4.2.1.20 | Lelliottia_amnigena_S13_bc13__testmultiplegenomes.RAST.CDS.1065 and Lelliottia_amnigena_S13_bc13__testmultiplegenomes.RAST.CDS.1066 | -
(1S,2R)-1-C-(indol-3-yl)glycerol 3-phosphate | C-(3-Indolyl)-glycerol 3-phosphate <=> Glyceraldehyde 3-phosphate + Indole | cytosol | - | Lelliottia_amnigena_S13_bc13__testmultiplegenomes.RAST.CDS.1065 and Lelliottia_amnigena_S13_bc13__testmultiplegenomes.RAST.CDS.1066 | -
tryptophan synthase (indole) | Indole + L-serine => H2O + L-tryptophan | cytosol | 4.2.1.122, 4.2.1.20 | Lelliottia_amnigena_S13_bc13__testmultiplegenomes.RAST.CDS.1066 and Lelliottia_amnigena_S13_bc13__testmultiplegenomes.RAST.CDS.1065 | -
anthranilate synthase 2 | chorismate + Ammonium => anthranilate + H2O + H+ + Pyruvate | cytosol | 4.1.3.27 | (Lelliottia_amnigena_S13_bc13__testmultiplegenomes.RAST.CDS.1071 or Lelliottia_amnigena_S13_bc13__testmultiplegenomes.RAST.CDS.1070) and (Lelliottia_amnigena_S13_bc13__testmultiplegenomes.RAST.CDS.1068 or Lelliottia_amnigena_S13_bc13__testmultiplegenomes.RAST.CDS.1069) | -